A KEGG organism pathway
Organism: Gimesia maris (Prokaryotes > Bacteria > Planctomycetota > Gimesia)
Genes are placed on KEGG's reference pathway by orthology. The organism may not use every step.

[Reactions]
- Cephalosporin C => Deacetylcephalosporin C. Cephalosporin C + H2O <=> Deacetylcephalosporin C + Acetate (R03062, EC 3.1.1.41). Catalysed by cephalosporin-C deacetylase: axe7A_1 (GmarT_49880), axe7A_2 (GmarT_49890).

[Other genes on the map]
- GmarT_03520: Acyl-coenzyme A:6-aminopenicillanic acid acyl-transferase [K19200]

The pathway described above: Penicillin and cephalosporin biosynthesis - Gimesia maris
KEGG pathway gmr00311
Class: Metabolism > Biosynthesis of other secondary metabolites
